Nitrogen metabolism in Gossypium raimondii

Class: Energy metabolism. Proteins placed by automatic annotation (unreviewed entries).

Member: glutamate synthase (NADH) (EC 1.4.1.14). Genes: B456_008G269600 (A0A0D2PKZ7)
  2 L-glutamate + NAD(+) = L-glutamine + 2-oxoglutarate + NADH + H(+) [RHEA:13753]
Other members. Genes: B456_002G226600 (A0A0D2MEM0)
